# Photosynthesis > photophosphorylation > photosystem II > LHC-II complex > component LHCb6

Organism: Triticum turgidum
Source: MapMan bin assignment (PLAZA 5.0)

Genes assigned to this bin (2):
- TRITD2Av1G197750
- TRITD2Bv1G161480

Identifier: 1.1.1.1.4
Parent bin: Photosynthesis > photophosphorylation > photosystem II > LHC-II complex
